Organism: Magnolia biondii
Source: MapMan bin assignment (PLAZA 5.0)

Genes assigned to this bin (1):
- MBI19_g09381_MAGBIO

MapMan bin: Nutrient uptake > metal homeostasis > iron > iron storage > iron transporter (VIT)
Identifier: 25.4.2.4.3
Parent bin: Nutrient uptake > metal homeostasis > iron > iron storage
